PYR-TO-BUT-NADPH in Hypericibacter adhaerens
Subsystem of Hypericibacter-adhaerens (paromita98/RECONSTRUCTION-OF-GENOME-SCALE-METABOLIC-MODEL), a genome-scale metabolic model of Hypericibacter adhaerens. It holds 3 reactions and 4 genes.

- H+ + NADPH + Acetoacetyl-CoA -> NADP + (S)-3-Hydroxybutyryl-CoA in the cytosol. (S)-3-Hydroxybutanoyl-CoA:NADP+ oxidoreductase (EC 1.1.1.157), encoded by NZ_CP042582_1_4930486_4931340.
- 2 H+ + NADPH + Acetoacetyl-CoA -> NADP + 3-Hydroxybutanoyl-CoA in the cytosol. (S)-3-Hydroxybutanoyl-CoA:NADP+ oxidoreductase (EC 1.1.1.36), encoded by NZ_CP042582_1_4930486_4931340 or NZ_CP042582_1_4971779_4971060 or NZ_CP042582_1_889188_889964.
- H+ + NADH + 3-Oxoadipyl-CoA -> NAD + (3S)-3-Hydroxyadipyl-CoA in the cytosol. (S)-3-hydroxyacyl-CoA:NAD+ oxidoreductase (EC 1.1.1.35), encoded by NZ_CP042582_1_2038860_2039690 or NZ_CP042582_1_4930486_4931340.

Genes: NZ_CP042582_1_4930486_4931340, NZ_CP042582_1_4971779_4971060, NZ_CP042582_1_889188_889964, NZ_CP042582_1_2038860_2039690